One subsystem of EMBL GEMs Lactobacillus aquaticus DSM 21051, a genome-scale metabolic model of Lactobacillus aquaticus DSM 21051: 15 reactions and 13 genes.
The model file names no subsystems; reactions are grouped by the subsystem or pathway that their identifiers have in BiGG, VMH, KEGG or MetaCyc, so a group may be only a fragment of its pathway.

1. Tetrahydrodipicolinate acetyltransferase, EC 2.3.1.-, 2.3.1.89
   Acetyl-CoA + H2O + 2,3,4,5-Tetrahydrodipicolinate => CoA + N Acetyl L 2 amino 6 oxopimelate  (cytosol)
   Genes: WP_057876473.1

2. Acetyl L L diaminopimelate aminotransferase
   L-Glutamate + N Acetyl L 2 amino 6 oxopimelate => 2-Oxoglutarate + N6 Acetyl LL 2 6 diaminopimelate  (cytosol)
   Genes: WP_083488375.1

3. N6 acetyl LL 2 6 diaminoheptanedioate amidohydrolase
   H2O + N6 Acetyl LL 2 6 diaminopimelate <=> LL-2,6-Diaminoheptanedioate + Acetate  (cytosol)
   Genes: WP_057876519.1

4. Imidazole glycerol 3 phosphate synthase, EC 2.4.2.-, 4.1.3.-, 4.3.2.
   L-Glutamine + 5-[(5-phospho-1-deoxyribulos-1-ylamino)methylideneamino]-1-(5-phosphoribosyl)imidazole-4-carboxamide => 5-Amino-1-(5-Phospho-D-ribosyl)imidazole-4-carboxamide + D-erythro-1-(Imidazol-4-yl)glycerol 3-phosphate + L-Glutamate + 2 H+  (cytosol)
   Genes: WP_057876480.1

5. Histidinol phosphate transaminase, EC 2.6.1.9
   L-Glutamate + 3-(Imidazol-4-yl)-2-oxopropyl phosphate => 2-Oxoglutarate + H+ + L-Histidinol phosphate  (cytosol)
   Genes: WP_057876477.1 or WP_057876482.1

6. Ornithine transacetylase, EC 2.3.1.35
   N2-Acetyl-L-ornithine + L-Glutamate <=> N-Acetyl-L-glutamate + L Ornithine  (cytosol)
   Genes: WP_057875337.1

7. Phosphoribosyl AMP cyclohydrolase, EC 3.5.4.19
   H+ + H2O + 1-(5-Phosphoribosyl)-AMP => 1-(5-Phosphoribosyl)-5-[(5-phosphoribosylamino)methylideneamino]imidazole-4-carboxamide  (cytosol)
   Genes: WP_057876479.1

8. 5 deoxyribos 5 ylhomocysteinase, EC 4.4.1.21
   H2O + S-Ribosyl-L-homocysteine => L-Homocysteine + D-Ribose  (cytosol)

9. O succinylhomoserine lyase  methanethiol, EC 4.2.99.9
   O-Succinyl-L-homoserine + Methanethiol => H+ + L-Methionine + Succinate  (cytosol)
   Genes: WP_057875499.1

10. L methionine R oxide  H2O2
   Hydrogen peroxide + L-Methionine => H2O + L methionine R oxide  (cytosol)
   Genes: WP_057875628.1

11. L methionine R oxide reductase  trdrd
   Reduced thioredoxin + L methionine R oxide => H2O + L-Methionine + Oxidized thioredoxin  (cytosol)
   Genes: WP_057875628.1

12. L methionine S oxide reductase  H2O2
   Hydrogen peroxide + L-Methionine => H2O + L Methionine S oxide  (cytosol)
   Genes: WP_057875980.1

13. L methionine S oxide reductase  trdrd, EC 1.8.4.13, 1.8.4.14
   Reduced thioredoxin + L Methionine S oxide => H2O + L-Methionine + Oxidized thioredoxin  (cytosol)
   Genes: WP_057875980.1

14. Tryptophanase  L cysteine, EC 4.4.1.1, 4.4.1.28, 4.4.1.8
   L-Cysteine + H2O => H+ + Hydrogen sulfide + Ammonium + Pyruvate  (cytosol)
   Genes: WP_057875681.1

15. 2 keto 4 methylthiobutyrate transamination
   L-Aspartate + 2-keto-4-methylthiobutyrate => L-Methionine + Oxaloacetate  (cytosol)
   Genes: WP_057875361.1

Genes: WP_057876519.1, WP_057876473.1, WP_083488375.1, WP_057876477.1, WP_057876482.1, WP_057876480.1, WP_057875628.1, WP_057875980.1, WP_057875337.1, WP_057876479.1, WP_057875499.1, WP_057875681.1, WP_057875361.1

Subsystem: Amino acids and related molecules